Hexose metabolism in Flavobacterium zepuense

Class: Carbohydrate metabolism. Proteins placed by automatic annotation (unreviewed entries).

Member: aldose 1-epimerase (EC 5.1.3.3). Genes: FMM05_09565 (A0A552V2R0), FMM05_09655 (A0A552V2S1), FMM05_04525 (A0A552V862)
  alpha-D-glucose = beta-D-glucose [RHEA:10264]
